Organism: Segnochrobactrum spirostomi. Proteins placed by automatic annotation (unreviewed entries).

Sub-pathway: protoheme from protoporphyrin-IX
Step 1 of 1: protoporphyrin ferrochelatase (EC 4.98.1.1); coproporphyrin ferrochelatase (EC 4.99.1.9). Genes: hemH (F0357_05230, A0A6A7Y016)
  heme b + 2 H(+) = protoporphyrin IX + Fe(2+) [RHEA:22584]
  Fe-coproporphyrin III + 2 H(+) = coproporphyrin III + Fe(2+) [RHEA:49572]

Pathway: protoheme biosynthesis (porphyrin-containing compound metabolism) in Segnochrobactrum spirostomi.
